Organism: Silvimonas terrae. Proteins placed by automatic annotation (unreviewed entries).

Sub-pathway: iminoaspartate from L-aspartate (oxidase route)
Step 1 of 1: L-aspartate oxidase (EC 1.4.3.16). Genes: HNQ50_000923 (A0A840RD53)
  L-aspartate + O2 = iminosuccinate + H2O2 [RHEA:25876]

Sub-pathway: nicotinate D-ribonucleotide from nicotinate
Step 1 of 1: nicotinate phosphoribosyltransferase (EC 6.3.4.21). Genes: pncB (HNQ50_004125, A0A840RMQ1)
  5-phospho-alpha-D-ribose 1-diphosphate + nicotinate + ATP + H2O = nicotinate beta-D-ribonucleotide + ADP + phosphate + diphosphate [RHEA:36163]

Sub-pathway: nicotinate D-ribonucleotide from quinolinate
Step 1 of 1: nicotinate-nucleotide diphosphorylase (carboxylating) (EC 2.4.2.19). Genes: HNQ50_003438 (A0A840RJD0)
  nicotinate beta-D-ribonucleotide + CO2 + diphosphate = quinolinate + 5-phospho-alpha-D-ribose 1-diphosphate + 2 H(+) [RHEA:12733]

Sub-pathway: deamido-NAD(+) from nicotinate D-ribonucleotide
Step 1 of 1: nicotinate-nucleotide adenylyltransferase (EC 2.7.7.18). Genes: nadD (HNQ50_003060, A0A840RFI8)
  nicotinate beta-D-ribonucleotide + ATP + H(+) = deamido-NAD(+) + diphosphate [RHEA:22860]

Sub-pathway: NAD(+) from deamido-NAD(+) (L-Gln route)
Step 1 of 1: NAD(+) synthase (glutamine-hydrolyzing) (EC 6.3.5.1). Genes: nadE (HNQ50_002113, A0A840RGF5)
  deamido-NAD(+) + L-glutamine + ATP + H2O = L-glutamate + AMP + diphosphate + NAD(+) + H(+) [RHEA:24384]

Not placed at a step:
Other members. Genes: HNQ50_001586 (A0A840REU0)

Pathway: NAD(+) biosynthesis (cofactor biosynthesis) in Silvimonas terrae.
